A KEGG organism pathway
Organism: Dietzia timorensis (Prokaryotes > Bacteria > Actinomycetota > Dietzia)
Derived from the reference map by orthology, which does not show that the pathway is active here.

## Reactions
- 1D-myo-Inositol 3-phosphate => myo-Inositol. 1D-myo-Inositol 3-phosphate + H2O <=> myo-Inositol + Orthophosphate (R01187, EC 3.1.3.25). Catalysed by myo-inositol-1(or 4)-monophosphatase: BJL86_1076, BJL86_1432, BJL86_1557.
- Inositol 1-phosphate => myo-Inositol. Inositol 1-phosphate + H2O <=> myo-Inositol + Orthophosphate (R01185, EC 3.1.3.25). Catalysed by myo-inositol-1(or 4)-monophosphatase: BJL86_1076, BJL86_1432, BJL86_1557.
- 3-Oxopropanoate => Acetyl-CoA. 3-Oxopropanoate + CoA + NAD+ <=> Acetyl-CoA + CO2 + NADH + H+ (R00705, EC 1.2.1.18, 1.2.1.27). Catalysed by malonate-semialdehyde dehydrogenase (acetylating) / methylmalonate-semialdehyde dehydrogenase: BJL86_2438.
- 3-Oxopropanoate => Acetyl-CoA. 3-Oxopropanoate + CoA + NADP+ <=> Acetyl-CoA + CO2 + NADPH + H+ (R00706, EC 1.2.1.18). Catalysed by malonate-semialdehyde dehydrogenase (acetylating) / methylmalonate-semialdehyde dehydrogenase: BJL86_2438.
- Glycerone phosphate => D-Glyceraldehyde 3-phosphate. D-Glyceraldehyde 3-phosphate <=> Glycerone phosphate (R01015, EC 5.3.1.1). Catalysed by triosephosphate isomerase (TIM): BJL86_1700.
- 1D-myo-Inositol 3-phosphate => 1-Phosphatidyl-1D-myo-inositol 3-phosphate. 1D-myo-Inositol 3-phosphate + CDP-diacylglycerol <=> 1-Phosphatidyl-1D-myo-inositol 3-phosphate + CMP (R13328, EC 2.7.8.-). Catalysed by phosphatidylinositol phosphate synthase: BJL86_1762.
- myo-Inositol 4-phosphate => myo-Inositol. myo-Inositol 4-phosphate + H2O <=> myo-Inositol + Orthophosphate (R01186, EC 3.1.3.25). Catalysed by myo-inositol-1(or 4)-monophosphatase: BJL86_1076, BJL86_1432, BJL86_1557.
- D-Glucose 6-phosphate <=> 1D-myo-Inositol 3-phosphate (R07324, EC 5.5.1.4). Catalysed by myo-inositol-1-phosphate synthase: BJL86_3284.

Name of this pathway: Inositol phosphate metabolism - Dietzia timorensis
KEGG pathway dtm00562
Class: Metabolism > Carbohydrate metabolism
